# Folate transport and metabolism - Methylomonas montana
KEGG pathway mmot04981
Organism: Methylomonas montana (Prokaryotes > Bacteria > other Gammaproteobacteria > Methylomonas)
Derived from the reference map by orthology, which does not show that the pathway is active here.
Class: Organismal Systems > Digestive system

[Genes]
* QZJ86_06655: 5-formyltetrahydrofolate cyclo-ligase [K01934; EC 6.3.3.2]
* QZJ86_21325: dihydrofolate reductase [K00287; EC 1.5.1.3]
* glyA (QZJ86_11940): serine hydroxymethyltransferase [K00600; EC 2.1.2.1]
* QZJ86_20655: thymidylate synthase [K00560; EC 2.1.1.45]
* metH (QZJ86_20475): methionine synthase [K00548; EC 2.1.1.13]
